# Carbohydrate metabolism > oxidative pentose phosphate pathway

Organism: Oryza sativa Japonica Group
Source: MapMan bin assignment (MapMan store resource 541)

Carbohydrate metabolism > oxidative pentose phosphate pathway > oxidative phase (11):
- LOC4329889 (glucose-6-phosphate 1-dehydrogenase, cytoplasmic isoform)
- LOC4332659 (inactive glucose-6-phosphate 1-dehydrogenase 4, chloroplastic)
- LOC4333103 (glucose-6-phosphate 1-dehydrogenase, chloroplastic)
- LOC4333117 (probable 6-phosphogluconolactonase 1)
- LOC4336209 (glucose-6-phosphate 1-dehydrogenase, cytoplasmic isoform)
- LOC4339892 (6-phosphogluconate dehydrogenase, decarboxylating 1-like)
- LOC4342988 (glucose-6-phosphate 1-dehydrogenase 2, chloroplastic)
- LOC4343843 (probable 6-phosphogluconolactonase 2)
- LOC4346232 (probable 6-phosphogluconolactonase 3, chloroplastic)
- LOC4347654 (probable 6-phosphogluconolactonase 4, chloroplastic)
- LOC4350528 (6-phosphogluconate dehydrogenase, decarboxylating 2, chloroplastic-like)

Carbohydrate metabolism > oxidative pentose phosphate pathway > non-oxidative phase (6):
LOC4340025, LOC4335430, LOC4335330, LOC4347508, LOC4342543, LOC4327239

Identifier: 3.9
Parent bin: Carbohydrate metabolism
Child terms with annotated genes: Carbohydrate metabolism > oxidative pentose phosphate pathway > oxidative phase (11); Carbohydrate metabolism > oxidative pentose phosphate pathway > non-oxidative phase (6)
